A KEGG organism pathway
Organism: Nomascus leucogenys (northern white-cheeked gibbon) (Eukaryotes > Animals > Mammals > Primates)
The steps and any description are KEGG's general ones. This genome's genes are matched to them by orthology.

Reaction sequence 1:
Step 1: Ammonia => Carbamoyl phosphate. 2 ATP + Ammonia + CO2 + H2O <=> 2 ADP + Orthophosphate + Carbamoyl phosphate (R00149, EC 6.3.4.16). Catalysed by carbamoyl-phosphate synthase (ammonia): CPS1 (100596216).
Step 2: Carbamoyl phosphate + L-Ornithine => L-Citrulline. Carbamoyl phosphate + L-Ornithine <=> Orthophosphate + L-Citrulline (R01398, EC 2.1.3.3). Catalysed by ornithine carbamoyltransferase: OTC (100607492).
Step 3: L-Citrulline + L-Aspartate => N-(L-Arginino)succinate. ATP + L-Citrulline + L-Aspartate <=> AMP + Diphosphate + N-(L-Arginino)succinate (R01954, EC 6.3.4.5). Catalysed by argininosuccinate synthase: ASS1 (100602356).
Step 4: N-(L-Arginino)succinate => L-Arginine + Fumarate. N-(L-Arginino)succinate <=> Fumarate + L-Arginine (R01086, EC 4.3.2.1). Catalysed by argininosuccinate lyase: ASL (100604877).
Step 5: L-Arginine => L-Ornithine + Urea. L-Arginine + H2O <=> L-Ornithine + Urea (R00551, EC 3.5.3.1). Catalysed by arginase: ARG2 (100589719), ARG1 (100603590).

Reaction sequence 2 (genes listed for only part of it):
Step 1: Ammonia => L-Glutamine. ATP + L-Glutamate + Ammonia <=> ADP + Orthophosphate + L-Glutamine (R00253, EC 6.3.1.2). Catalysed by glutamine synthetase: GLUL (100602624).
Step 2: L-Glutamine => Carbamoyl phosphate. 2 ATP + L-Glutamine + HCO3- + H2O <=> 2 ADP + Orthophosphate + L-Glutamate + Carbamoyl phosphate (R00575, EC 6.3.5.5). Catalysed by carbamoyl-phosphate synthase / aspartate carbamoyltransferase / dihydroorotase: CAD (100604681).
Step 3: Carbamoyl phosphate => L-Citrulline. Reaction R01398 (OTC), as in step 2 of reaction sequence 1.
Step 4: L-Citrulline => N-(L-Arginino)succinate. Reaction R01954 (ASS1), as in step 3 of reaction sequence 1.
Step 5: N-(L-Arginino)succinate => L-Arginine. Reaction R01086 (ASL), as in step 4 of reaction sequence 1.
Step 6: L-Arginine => CO2 + Ammonia. Reaction R13308. No gene is listed for this step.

Further reactions:
* L-Glutamate => N-Acetyl-L-glutamate. Acetyl-CoA + L-Glutamate <=> CoA + N-Acetyl-L-glutamate (R00259, EC 2.3.1.1). Catalysed by N-acetylglutamate synthase: NAGS (100586170).
* N-Acetylornithine => L-Ornithine. N-Acetylornithine + H2O <=> Acetate + L-Ornithine (R00669, EC 3.5.1.14). Catalysed by aminoacylase: 100603023.
* L-Glutamate <=> Ammonia. L-Glutamate + NAD+ + H2O <=> 2-Oxoglutarate + Ammonia + NADH + H+ (R00243, EC 1.4.1.3). Catalysed by glutamate dehydrogenase (NAD(P)+): 100587725, GLUD2 (100595269), GLUD1 (100601073).
* L-Glutamate <=> Ammonia. L-Glutamate + NADP+ + H2O <=> 2-Oxoglutarate + Ammonia + NADPH + H+ (R00248, EC 1.4.1.3). Catalysed by glutamate dehydrogenase (NAD(P)+): 100587725, GLUD2, GLUD1.
* L-Arginine <=> L-Citrulline. 2 L-Arginine + 4 Oxygen + 3 NADPH + 3 H+ <=> 2 Nitric oxide + 2 L-Citrulline + 3 NADP+ + 4 H2O (R00557, EC 1.14.13.39). Catalysed by nitric-oxide synthase, brain: NOS1 (100597250); nitric-oxide synthase, inducible: NOS2 (100589003); nitric-oxide synthase, endothelial: NOS3 (100592456).
* L-Glutamine => Ammonia. L-Glutamine + H2O <=> L-Glutamate + Ammonia (R00256, EC 3.5.1.2, 6.3.5.5). Catalysed by glutaminase: GLS2 (100583191), GLS (100606824); carbamoyl-phosphate synthase / aspartate carbamoyltransferase / dihydroorotase: CAD.
* 2-Oxoglutarate => L-Glutamate. L-Alanine + 2-Oxoglutarate <=> Pyruvate + L-Glutamate (R00258, EC 2.6.1.2). Catalysed by alanine transaminase: GPT (100599113), GPT2 (100601247).
* 2-Oxoglutarate => L-Glutamate. L-Aspartate + 2-Oxoglutarate <=> Oxaloacetate + L-Glutamate (R00355, EC 2.6.1.1). Catalysed by aspartate aminotransferase, cytoplasmic: GOT1 (100596785), GOT1L1 (100602424); aspartate aminotransferase, mitochondrial: GOT2 (100590519).

This pathway is Arginine biosynthesis - Nomascus leucogenys (northern white-cheeked gibbon).
KEGG pathway nle00220
Class: Metabolism > Amino acid metabolism

Modules complete in this genome:
* Urea cycle (M00029)
* Arginine biosynthesis, ornithine => arginine (M00844)
